5-phospho-alpha-D-ribose 1-diphosphate biosynthesis in Ooceraea biroi

Class: Metabolic intermediate biosynthesis. Proteins placed by automatic annotation (unreviewed entries).

Sub-pathway: 5-phospho-alpha-D-ribose 1-diphosphate from D-ribose 5-phosphate (route I)
Step 1 of 1: ribose-phosphate diphosphokinase (EC 2.7.6.1). Genes: X777_13208 (A0A026W0V1)
  D-ribose 5-phosphate + ATP = 5-phospho-alpha-D-ribose 1-diphosphate + AMP + H(+) [RHEA:15609]
